Organism: Acidisarcina polymorpha SBC82, genome GCF_003330725.1 (Acidobacteriota); 17 of 24 orthologous groups of one pathway present.

- CysG, Uroporphyrinogen-III C-methyltransferase (COG0007; EC 2.1.1.107): ACPOL_RS34690 (WP_114207211.1, 462 aa)
  uroporphyrinogen III + 2 S-adenosyl-L-methionine = precorrin-2 + 2 S-adenosyl-L-homocysteine + H(+)
- CobF, Precorrin-2 methylase (COG2243; EC 2.1.1.130): ACPOL_RS22935 (WP_114209118.1, 511 aa), ACPOL_RS22960 (WP_114209122.1, 255 aa)
  precorrin-2 + S-adenosyl-L-methionine = precorrin-3A + S-adenosyl-L-homocysteine + H(+)
- CobJ, Precorrin-3B methylase (COG1010; EC 2.1.1.131): ACPOL_RS22935 (WP_114209118.1, 511 aa)
  precorrin-3B + S-adenosyl-L-methionine = precorrin-4 + S-adenosyl-L-homocysteine + 3 H(+)
- CobM, Precorrin-4 methylase (COG2875; EC 2.1.1.133;EC 2.1.1.271): ACPOL_RS22950 (WP_114209121.1, 248 aa)
  precorrin-4 + S-adenosyl-L-methionine = precorrin-5 + S-adenosyl-L-homocysteine; Co-precorrin-4 + S-adenosyl-L-methionine = Co-precorrin-5A + S-adenosyl-L-homocysteine + H(+)
- CobK, Precorrin-6x reductase (COG2099; EC 1.3.1.54): ACPOL_RS22955 (WP_236656968.1, 268 aa)
  precorrin-6B + NADP(+) = precorrin-6A + NADPH + 2 H(+)
- CobL, Precorrin-6B methylase 1 (COG2241; EC 2.1.1.132): ACPOL_RS22940 (WP_114209119.1, 408 aa)
  precorrin-6B + 2 S-adenosyl-L-methionine = precorrin-8X + 2 S-adenosyl-L-homocysteine + CO2 + 3 H(+)
- CobL, Precorrin-6B methylase 2 (COG2242; EC 2.1.1.132): ACPOL_RS22940 (WP_114209119.1, 408 aa)
  precorrin-6B + 2 S-adenosyl-L-methionine = precorrin-8X + 2 S-adenosyl-L-homocysteine + CO2 + 3 H(+)
- CobH, Precorrin-8X methylmutase CbiC/CobH (COG2082; EC 5.4.99.61): ACPOL_RS22930 (WP_114209117.1, 207 aa)
  precorrin-8X + 3 H(+) = hydrogenobyrinate
- CobB, Cobyrinic acid a,c-diamide synthase (COG1797; EC 6.3.5.9;EC6.3.5.11): ACPOL_RS23395 (WP_114209192.1, 463 aa)
  hydrogenobyrinate + 2 L-glutamine + 2 ATP + 2 H2O = hydrogenobyrinate a,c-diamide + 2 L-glutamate + 2 ADP + 2 phosphate + 2 H(+); cob(II)yrinate + 2 L-glutamine + 2 ATP + 2 H2O = cob(II)yrinate a,c diamide + 2 L-glutamate + 2 ADP + 2 phosphate + 2 H(+)
- CobN, Cobalamin biosynthesis protein CobN, Mg-chelatase (COG1429; EC 6.6.1.2): ACPOL_RS23410 (WP_114209195.1, 1454 aa)
  hydrogenobyrinate a,c-diamide + Co(2+) + ATP + H2O = cob(II)yrinate a,c diamide + ADP + phosphate + 5 H(+)
- PduO, Cob(II)alamin adenosyltransferase (COG2096; EC 2.5.1.17): ACPOL_RS23370 (WP_114209187.1, 191 aa)
  (1) 2 cob(II)alamin + reduced [electron-transfer flavoprotein] + 2 ATP = 2 adenosylcob(III)alamin + 2 triphosphate + oxidized [electron-transfer flavoprotein] + 3 H(+). (2) 2 cob(II)yrinate a,c diamide + reduced [electron-transfer flavoprotein] + 2 ATP = 2 adenosylcob(III)yrinate a,c-diamide + 2 triphosphate + oxidized [electron-transfer flavoprotein] + 3 H(+)
- CobQ, Cobyric acid synthase (COG1492; EC 6.3.5.10): ACPOL_RS23360 (WP_114209185.1, 523 aa)
  adenosylcob(III)yrinate a,c-diamide + 4 L-glutamine + 4 ATP + 4 H2O = adenosylcob(III)yrate + 4 L-glutamate + 4 ADP + 4 phosphate + 4 H(+)
- CbiB, Cobalamin biosynthesis protein CobD/CbiB (COG1270; EC 6.3.1.10): ACPOL_RS23355 (WP_114209184.1, 326 aa)
  (1) (R)-1-aminopropan-2-yl phosphate + adenosylcob(III)yrate + ATP = adenosylcob(III)inamide phosphate + ADP + phosphate + H(+). (2) (R)-1-aminopropan-2-ol + adenosylcob(III)yrate + ATP = adenosylcob(III)inamide + ADP + phosphate + H(+)
- CobU, Adenosyl cobinamide kinase/adenosyl cobinamide phosphate guanylyltransferase (COG2087; EC 2.7.7.62;EC 2.7.1.156): ACPOL_RS23400 (WP_114209193.1, 192 aa)
  adenosylcob(III)inamide phosphate + GTP + H(+) = adenosylcob(III)inamide-GDP + diphosphate; (1) adenosylcob(III)inamide + GTP = adenosylcob(III)inamide phosphate + GDP + H(+). (2) adenosylcob(III)inamide + ATP = adenosylcob(III)inamide phosphate + ADP + H(+)
- CobS, Cobalamin synthase CobS (adenosylcobinamide-GDP ribazoletransferase) (COG0368; EC 2.7.8.26): ACPOL_RS23385 (WP_114209190.1, 259 aa)
  (1) alpha-ribazole + adenosylcob(III)inamide-GDP = adenosylcob(III)alamin + GMP + H(+). (2) alpha-ribazole 5'-phosphate + adenosylcob(III)inamide-GDP = adenosylcob(III)alamin 5'-phosphate + GMP + H(+)
- CbiG, Cobalt-precorrin 5A hydrolase (COG2073; EC 3.7.1.12): ACPOL_RS22945 (WP_161557525.1, 128 aa)
  Co-precorrin-5A + H2O = Co-precorrin-5B + acetaldehyde + H(+)
- CobT, NaMN:DMB phosphoribosyltransferase (COG2038; EC 2.4.2.21): ACPOL_RS23390 (WP_114209191.1, 359 aa)
  5,6-dimethylbenzimidazole + nicotinate beta-D-ribonucleotide = alpha-ribazole 5'-phosphate + nicotinate + H(+)
Not found in this genome: CobT2 (COG4547), BtuR (COG2109), CobY (COG2266), CbiK (COG4822), SirB (COG2138), CbiD (COG1903), CbiZ (COG1865)

Pathway or system: Cobalamine/B12 biosynthesis.
